Chlorella Ohadii GEM (fayazsoleymani/c_ohadii_GEM): mixed acid fermentation
Organism: Chlorella ohadii
10 reactions and 21 genes.

reaction | equation | compartment | EC | gene rule | PMID
PEPCARBOX-RXN: phosphoenolpyruvate carboxylase | phosphoenolpyruvate + hydrogencarbonate => phosphate + oxaloacetate | cytoplasm | 4.1.1.31 | KAI7840423.1 or KAI7840424.1 or KAI7846334.1 | -
FUMHYDR-RXN: fumarase;fumarase B;fumarate hydratase;fumarase C;fumarase A | H2O + fumarate => (S)-malate | mitochondrion | 4.2.1.2 | KAI7836418.1 | -
MALATE-DEH-RXN: malate dehydrogenase;malate dehydrogenase (NAD-linked);malate dehydrogenase (NAD) | (S)-malate + NAD+ => oxaloacetate + H+ + NADH | mitochondrion | 1.1.1.37 | (KAI7836254.1 and KAI7845353.1) or KAI7836927.1 or KAI7845195.1 | -
CITSYN-RXN: citrate synthase | oxaloacetate + H2O + acetyl-CoA => citrate + H+ + CoA | mitochondrion | 2.3.3.3, 2.3.3.16, 2.3.3.1 | KAI7838690.1 or KAI7839387.1 or KAI7837259.1 or KAI7838692.1 or KAI7838041.1 or KAI7838691.1 | -
ACONITATEDEHYDR-RXN: citrate dehydratase;aconitase;aconitate hydratase;citrate hydro-lyase;citrate hydro-lyase (cis-aconitate-forming);Cytoplasmic aconitate hydratase | citrate => H2O + cis-Aconitate | mitochondrion | - | KAI7840319.1 | - Closed in the default model.
ACONITATEHYDR-RXN: D-threo-isocitrate hydro-lyase (cis-aconitate-forming);aconitate hydratase;aconitase | H2O + cis-Aconitate => D-threo-isocitrate | mitochondrion | - | KAI7840319.1 | - Closed in the default model.
ACETALD-DEHYDROG-RXN: acylating aldehyde dehydrogenase;acetaldehyde dehydrogenase;acetaldehyde dehydrogenase (acetylating);acetaldehyde dehydrogenase (acylating) | CoA + NAD+ + Acetaldehyde => acetyl-CoA + NADH + H+ | cytoplasm | 1.2.1.10 | KAI7843832.1 | - Closed in the default model.
PYRUVFORMLY-RXN: pyruvate formate lyase;pyruvate formate-lyase | acetyl-CoA + formate => CoA + pyruvate | cytoplasm | 2.3.1.54 | KAI7843502.1 | -
DLACTDEHYDROGNAD-RXN: D-lactate dehydrogenase | NADH + H+ + pyruvate => (R)-lactate + NAD+ | cytoplasm | 1.1.1.28 | KAI7837215.1 or KAI7837592.1 or KAI7839859.1 | -
ISOCITDEH-RXN: NADP+-dependent isocitrate dehydrogenase;NADP-dependent isocitrate dehydrogenase | NADP+ + D-threo-Isocitric acid => 2-oxoglutarate + CO2 + NADPH | cytoplasm | 1.1.1.42 | KAI7835418.1 | - Closed in the default model.

Genes: KAI7838690.1, KAI7839387.1, KAI7837259.1, KAI7838692.1, KAI7838041.1, KAI7838691.1, KAI7840423.1, KAI7840424.1, KAI7846334.1, KAI7843502.1, KAI7836254.1, KAI7845353.1, KAI7836927.1, KAI7845195.1, KAI7837215.1, KAI7837592.1, KAI7839859.1, KAI7836418.1, KAI7843832.1, KAI7835418.1, KAI7840319.1